Organism: Solanum lycopersicum
Source: PlantRegMap
Method: promoter motif matches that lie in conserved elements or pass the FunTFBS conservation filter

Targets with a functional binding site (FunTFBS) (12):
Solyc03g098200.2, Solyc03g112860.2, Solyc04g077400.2, Solyc04g077730.1, Solyc05g010640.2, Solyc06g007980.2, Solyc08g014120.2, Solyc08g079730.1, Solyc09g042390.1, Solyc10g053970.1, Solyc12g038660.1, Solyc12g096350.1

Targets with a motif in a conserved element (40):
Solyc01g007430.2, Solyc02g067100.2, Solyc12g005480.1, Solyc03g097340.1, SPT, Solyc08g061890.2, Solyc08g076080.2, Solyc07g054950.1, Solyc02g069790.2, Solyc07g066540.1, Solyc03g114380.2, Solyc10g084900.1, Solyc04g072870.1, Solyc04g071640.1, Solyc01g087500.2, Solyc10g054610.1, Solyc04g078000.2, Solyc10g008210.2, Solyc05g005580.2, Solyc02g085670.2, Solyc09g082500.2, Solyc03g083010.2, Solyc10g017890.1, Solyc06g008980.2, Solyc03g045050.2,
Solyc04g079810.1, Solyc03g097300.2, Solyc09g075660.2, Solyc04g074760.2, Solyc03g081210.1, Solyc07g040680.2, Solyc09g072800.2, Solyc11g070060.1, Solyc09g008850.2, Solyc01g110160.2, Solyc08g065440.2, Solyc03g031540.1, Solyc03g119940.2, Solyc08g078640.1, Solyc11g070050.1

Regulon: Solyc03g112890.1 targets
